Protoheme biosynthesis in Noviherbaspirillum galbum

Class: Porphyrin-containing compound metabolism. Proteins placed by automatic annotation (unreviewed entries).

Sub-pathway: protoheme from protoporphyrin-IX
Step 1 of 1: protoporphyrin ferrochelatase (EC 4.98.1.1); coproporphyrin ferrochelatase (EC 4.99.1.9). Genes: hemH (G3574_06485, A0A6B3SSX5)
  heme b + 2 H(+) = protoporphyrin IX + Fe(2+) [RHEA:22584]
  Fe-coproporphyrin III + 2 H(+) = coproporphyrin III + Fe(2+) [RHEA:49572]

Not placed at a step:
Other members. Genes: G3574_10715 (A0A6B3ST15)
